Prostaglandin biosynthesis in Cardinalis cardinalis

Class: Lipid metabolism. Proteins placed by automatic annotation (unreviewed entries).

Member: prostaglandin-E synthase (EC 5.3.99.3). Genes: Ptges2 (CARCAR_R12117, A0A7K5M4E7)
  prostaglandin H2 = prostaglandin E2 [RHEA:12893]
  prostaglandin H2 = (12S)-hydroxy-(5Z,8E,10E)-heptadecatrienoate + malonaldehyde [RHEA:48644]
Member. Genes: Ptgs1 (CARCAR_R04596, A0A7K5LVA3)
  (9Z,12Z)-octadecadienoate + AH2 + O2 = (9S)-hydroxy-(10E,12Z)-octadecadienoate + A + H2O [RHEA:75459]
  (9Z,12Z)-octadecadienoate + AH2 + O2 = (13S)-hydroxy-(9Z,11E)-octadecadienoate + A + H2O [RHEA:75451]
  (9Z,12Z)-octadecadienoate + AH2 + O2 = (13R)-hydroxy-(9Z,11E)-octadecadienoate + A + H2O [RHEA:75455]
  (9Z,12Z)-octadecadienoate + AH2 + O2 = (9R)-hydroxy-(10E,12Z)-octadecadienoate + A + H2O [RHEA:75447]
